Pathway: FoxO signaling pathway - Enoplosus armatus (old wife)
KEGG pathway earm04068
Organism: Enoplosus armatus (old wife) (Eukaryotes > Animals > Fishes > other Teleostei)
Genes are placed on KEGG's reference pathway by orthology. The organism may not use every step.
Only part of this genome's gene assignments is listed here.
Class: Environmental Information Processing > Signal transduction

[Interactions and regulation (reference wiring, genes placed by orthology)]
tgfb1a group (tgfb1a, tgfb2, tgfb5, tgfb3, 139302061 [TGFB3]) activates tgfbr1b group (tgfbr1b, tgfbr2l, 139289680 [TGFBR2], 139298687 [TGFBR2]).
tgfbr1b group activates smad3a/smad3b.
ADP activates stk11.
stk11 activates prkaa2 group (prkaa2, prkaa1, prkab1b, prkab2, prkab1a, prkag1, prkag3b, prkag3a, 139295952 [PRKAG], 139304592 [PRKAG], 139307156 [PRKAG]) and foxo1a group (foxo1a, foxo3a, foxo6b, foxo3b, foxo4, 139295314 [FOXO1], 139290565 [FOXO6]) by phosphorylation.
prkaa2 group activates foxo1a group by phosphorylation.
AMP activates stk11.
smad10b group (smad10b, smad10a, smad4a, 139283667 [SMAD4]) activates smad3a/smad3b.
mapk9 group (mapk9, mapk8a, mapk10, mapk8b) activates foxo1a group by phosphorylation.
139282888 [STK4] activates foxo1a group by phosphorylation.
nlk2/nlk1 inhibits foxo1a group by phosphorylation.
igf3/igf1 activates igf1rb/igf1ra.
igf1rb/igf1ra activates 139305928 [IRS1].
139305928 [IRS1] activates pik3cb group (pik3cb, pik3ca, pik3cd, pik3r3b, pik3r2, pik3r1, 139296631 [PIK3CA_B_D], 139305588 [PIK3CA_B_D], 139283885 [PIK3R1_2_3], 139287461 [PIK3R1_2_3], 139296113 [PIK3R1_2_3]).
pik3cb group activates Phosphatidylinositol-3,4,5-trisphosphate.
Phosphatidylinositol-3,4,5-trisphosphate activates pdpk1b.
pdpk1b activates ikbkb/139293887 [IKBKA], akt2 group (akt2, akt3b, akt3a, akt1, 139295715 [AKT]) and sgk2b group (sgk2b, sgk1, sgk2a, sgk3, 139298581 [SGK1]) by phosphorylation.
sgk2b group inhibits foxo1a group by phosphorylation.
akt2 group activates ikbkb/139293887 [IKBKA] by phosphorylation.
akt2 group inhibits foxo1a group by phosphorylation.
ikbkb/139293887 [IKBKA] inhibits foxo1a group by phosphorylation.
ikbkb/139293887 [IKBKA] inhibits ptenb/139293940 [PTEN].
ptenb/139293940 [PTEN] inhibits Phosphatidylinositol-3,4,5-trisphosphate by dephosphorylation.
insb/139295320 [INS] activates insrb/insra.
insrb/insra activates 139305928 [IRS1].
homer1b indirectly activates pik3cb group.
setd7 inhibits foxo1a group by methylation.
139299235 [IL6] indirectly activates stat3.
stat3 activates foxo1a group.
il10 indirectly activates stat3.
139282457 [AGAP2] indirectly activates pik3cb group.
mapk14b group (mapk14b, mapk12a, mapk14a, mapk13, mapk12b, mapk11, 139288610 [P38]) activates foxo1a group by phosphorylation.
cdk2 inhibits foxo1a group by phosphorylation.
prmt1 activates foxo1a group by methylation.
usp7 inhibits foxo1a group.
foxo1a group induces expression of ccnb1/ccnb3, ccnd1 group (ccnd1, ccnd2a, ccndx, 139286540 [CCND1], 139304993 [CCND2]), cdkn2, cdkn2d, cdkn1a/cdkn1d, cdkn1bb/139305141 [CDKN1B], rbl2, plk1 group (plk1, plk2b, plk3, plk4), gadd45ga group (gadd45ga, gadd45ab, gadd45aa, gadd45gb.1, 139287580 [GADD45], 139297290 [GADD45], 139301040 [GADD45]), faslg/cd40lg, bcl2l11, tnfsf10/139297778 [TNFSF10], bnip4/139301724 [BNIP3], atg12, 139295961 [GABARAP], cat, sod2, atm, pck1/pck2, g6pc1a.1 group (g6pc1a.1, g6pc3, g6pc1a.2, 139292654 [G6PC]), il7r, klf2b/139287900 [KLF2], s1pr1/s1pr4, rag1/rag2 and fbxo32/fbxo25.
egf activates egfra/139304162 [EGFR].
egfra/139304162 [EGFR] activates grb2b.
grb2b activates sos2/139292327 [SOS].
sos2/139292327 [SOS] activates kras/139287190 [HRAS]/139300551 [KRAS].
kras/139287190 [HRAS]/139300551 [KRAS] activates braf/raf1a/araf.
braf/raf1a/araf activates map2k1/map2k2a/map2k2b by phosphorylation.
map2k1/map2k2a/map2k2b activates mapk1/mapk3 by phosphorylation.
mapk1/mapk3 inhibits foxo1a group by phosphorylation.

[Genes]
pik3cb (139285900): phosphatidylinositol-4,5-bisphosphate 3-kinase catalytic subunit alpha/beta/delta [K00922; EC 2.7.1.153]
pik3ca (139287315): phosphatidylinositol-4,5-bisphosphate 3-kinase catalytic subunit alpha/beta/delta [K00922; EC 2.7.1.153]
pik3cd (139288437): phosphatidylinositol-4,5-bisphosphate 3-kinase catalytic subunit alpha/beta/delta [K00922; EC 2.7.1.153]
139296631: phosphatidylinositol-4,5-bisphosphate 3-kinase catalytic subunit alpha/beta/delta [K00922; EC 2.7.1.153]
139305588: phosphatidylinositol-4,5-bisphosphate 3-kinase catalytic subunit alpha/beta/delta [K00922; EC 2.7.1.153]
139292654: glucose-6-phosphatase [K01084; EC 3.1.3.9]
g6pc1a.1 (139302870): glucose-6-phosphatase [K01084; EC 3.1.3.9]
g6pc3 (139302892): glucose-6-phosphatase [K01084; EC 3.1.3.9]
g6pc1a.2 (139303595): glucose-6-phosphatase [K01084; EC 3.1.3.9]
139293940: phosphatidylinositol-3,4,5-trisphosphate 3-phosphatase and dual-specificity protein phosphatase PTEN [K01110; EC 3.1.3.16, 3.1.3.48, 3.1.3.67]
ptenb (139303189): phosphatidylinositol-3,4,5-trisphosphate 3-phosphatase and dual-specificity protein phosphatase PTEN [K01110; EC 3.1.3.16, 3.1.3.48, 3.1.3.67]
pck1 (139282285): phosphoenolpyruvate carboxykinase (GTP) [K01596; EC 4.1.1.32]
pck2 (139303940): phosphoenolpyruvate carboxykinase (GTP) [K01596; EC 4.1.1.32]
cdk2 (139282265): cyclin-dependent kinase 2 [K02206; EC 2.7.11.22]
139283885: phosphoinositide-3-kinase regulatory subunit alpha/beta/delta [K02649]
pik3r3b (139287330): phosphoinositide-3-kinase regulatory subunit alpha/beta/delta [K02649]
139287461: phosphoinositide-3-kinase regulatory subunit alpha/beta/delta [K02649]
pik3r2 (139295979): phosphoinositide-3-kinase regulatory subunit alpha/beta/delta [K02649]
139296113: phosphoinositide-3-kinase regulatory subunit alpha/beta/delta [K02649]
pik3r1 (139300889): phosphoinositide-3-kinase regulatory subunit alpha/beta/delta [K02649]
139287190: GTPase HRas [K02833]
139292327: son of sevenless [K03099]
sos2 (139297450): son of sevenless [K03099]
cat (139286842): catalase [K03781; EC 1.11.1.6]
skp2 (139301715): F-box and leucine-rich repeat protein 1 (S-phase kinase-associated protein 2) [K03875]
s1pr1 (139287894): sphingosine 1-phosphate receptor 1 [K04288]
s1pr4 (139287848): sphingosine 1-phosphate receptor 4 [K04293]
egf (139291464): epidermal growth factor [K04357]
egfra (139296612): epidermal growth factor receptor [K04361; EC 2.7.10.1]
139304162: epidermal growth factor receptor [K04361; EC 2.7.10.1]
grb2b (139300198): growth factor receptor-bound protein 2 [K04364]
braf (139305339): B-Raf proto-oncogene serine/threonine-protein kinase [K04365; EC 2.7.11.1]
raf1a (139288483): RAF proto-oncogene serine/threonine-protein kinase [K04366; EC 2.7.11.1]
map2k1 (139286398): mitogen-activated protein kinase kinase 1 [K04368; EC 2.7.12.2]
map2k2a (139287301): mitogen-activated protein kinase kinase 2 [K04369; EC 2.7.12.2]
map2k2b (139296095): mitogen-activated protein kinase kinase 2 [K04369; EC 2.7.12.2]
mapk1 (139284500): mitogen-activated protein kinase 1/3 [K04371; EC 2.7.11.24]
mapk3 (139300817): mitogen-activated protein kinase 1/3 [K04371; EC 2.7.11.24]
139289680: TGF-beta receptor type-2 [K04388; EC 2.7.11.30]
tgfbr2l (139292376): TGF-beta receptor type-2 [K04388; EC 2.7.11.30]
139298687: TGF-beta receptor type-2 [K04388; EC 2.7.11.30]
faslg (139288134): tumor necrosis factor ligand superfamily member 6 [K04389]
cd40lg (139291520): tumor necrosis factor ligand superfamily member 6 [K04389]
gadd45ga (139283836): growth arrest and DNA-damage-inducible protein [K04402]
gadd45ab (139287364): growth arrest and DNA-damage-inducible protein [K04402]
139287580: growth arrest and DNA-damage-inducible protein [K04402]
gadd45aa (139296010): growth arrest and DNA-damage-inducible protein [K04402]
139297290: growth arrest and DNA-damage-inducible protein [K04402]
139301040: growth arrest and DNA-damage-inducible protein [K04402]
gadd45gb.1 (139301130): growth arrest and DNA-damage-inducible protein [K04402]
139282888: serine/threonine kinase 4 [K04411]
mapk9 (139291064): mitogen-activated protein kinase 8/9/10 (c-Jun N-terminal kinase) [K04440; EC 2.7.11.24]
mapk8a (139294113): mitogen-activated protein kinase 8/9/10 (c-Jun N-terminal kinase) [K04440; EC 2.7.11.24]
mapk10 (139301007): mitogen-activated protein kinase 8/9/10 (c-Jun N-terminal kinase) [K04440; EC 2.7.11.24]
mapk8b (139303017): mitogen-activated protein kinase 8/9/10 (c-Jun N-terminal kinase) [K04440; EC 2.7.11.24]
mapk14b (139282793): p38 MAP kinase [K04441; EC 2.7.11.24]
mapk12a (139287062): p38 MAP kinase [K04441; EC 2.7.11.24]
139288610: p38 MAP kinase [K04441; EC 2.7.11.24]
mapk14a (139288858): p38 MAP kinase [K04441; EC 2.7.11.24]
mapk13 (139289009): p38 MAP kinase [K04441; EC 2.7.11.24]
mapk12b (139304797): p38 MAP kinase [K04441; EC 2.7.11.24]
mapk11 (139304798): p38 MAP kinase [K04441; EC 2.7.11.24]
akt2 (139285647): RAC serine/threonine-protein kinase [K04456; EC 2.7.11.1]
akt3b (139290250): RAC serine/threonine-protein kinase [K04456; EC 2.7.11.1]
akt3a (139294334): RAC serine/threonine-protein kinase [K04456; EC 2.7.11.1]
139295715: RAC serine/threonine-protein kinase [K04456; EC 2.7.11.1]
akt1 (139297832): RAC serine/threonine-protein kinase [K04456; EC 2.7.11.1]
139293887: inhibitor of nuclear factor kappa-B kinase subunit alpha-like [K04467; EC 2.7.11.10]
nlk2 (139285198): nemo like kinase [K04468; EC 2.7.11.24]
nlk1 (139300701): nemo like kinase [K04468; EC 2.7.11.24]
crebbpb (139299604): E1A/CREB-binding protein [K04498; EC 2.3.1.48]
ep300b (139299646): E1A/CREB-binding protein [K04498; EC 2.3.1.48]
crebbpa (139302661): E1A/CREB-binding protein [K04498; EC 2.3.1.48]
ep300a (139303842): E1A/CREB-binding protein [K04498; EC 2.3.1.48]
139283667: mothers against decapentaplegic homolog 4 [K04501]
smad10b (139289649): mothers against decapentaplegic homolog 4 [K04501]
smad10a (139299454): mothers against decapentaplegic homolog 4 [K04501]
smad4a (139301611): mothers against decapentaplegic homolog 4 [K04501]
ccnd1 (139282719): G1/S-specific cyclin-D1 [K04503]
139286540: G1/S-specific cyclin-D1 [K04503]
insb (139291321): insulin [K04526]
139295320: insulin [K04526]
insrb (139287652): insulin receptor [K04527; EC 2.7.10.1]
insra (139296533): insulin receptor [K04527; EC 2.7.10.1]
sod2 (139301885): superoxide dismutase, Fe-Mn family [K04564; EC 1.15.1.1]
tgfbr1b (139304457): TGF-beta receptor type-1 [K04674; EC 2.7.11.30]
cdkn2 (139298893): cyclin-dependent kinase inhibitor 2B [K04685]
stat3 (139299620): signal transducer and activator of transcription 3 [K04692]
139297778: tumor necrosis factor ligand superfamily member 10 [K04721]
tnfsf10 (139304350): tumor necrosis factor ligand superfamily member 10 [K04721]
atm (139285019): serine-protein kinase ATM [K04728; EC 2.7.11.1]
il7r (139301671): interleukin 7 receptor [K05072]
igf1rb (139283223): insulin-like growth factor 1 receptor [K05087; EC 2.7.10.1]
igf1ra (139286459): insulin-like growth factor 1 receptor [K05087; EC 2.7.10.1]
139299235: interleukin 6 [K05405]
il10 (139282435): interleukin 10 [K05443]
igf3 (139289411): insulin-like growth factor 1 [K05459]
igf1 (139305110): insulin-like growth factor 1 [K05459]
ccnb1 (139301066): G2/mitotic-specific cyclin-B1 [K05868]
pdpk1b (139303054): 3-phosphoinositide dependent protein kinase-1 [K06276; EC 2.7.11.1]
cdkn2d (139300026): cyclin-dependent kinase inhibitor 2D [K06623]
cdkn1bb (139286674): cyclin-dependent kinase inhibitor 1B [K06624]
139305141: cyclin-dependent kinase inhibitor 1B [K06624]
cdkn1a (139283378): cyclin-dependent kinase inhibitor 1A [K06625]
cdkn1d (139305276): cyclin-dependent kinase inhibitor 1A [K06625]
plk1 (139298810): polo-like kinase 1 [K06631; EC 2.7.11.21]
mdm2 (139304978): E3 ubiquitin-protein ligase Mdm2 [K06643; EC 2.3.2.27]
139306045: MFS transporter, SP family, solute carrier family 2 (facilitated glucose transporter), member 4 [K07191]
prkaa2 (139287377): 5'-AMP-activated protein kinase, catalytic alpha subunit [K07198; EC 2.7.11.31]
prkaa1 (139301039): 5'-AMP-activated protein kinase, catalytic alpha subunit [K07198; EC 2.7.11.31]
prkab1b (139284131): 5'-AMP-activated protein kinase, regulatory beta subunit [K07199]
prkab2 (139296160): 5'-AMP-activated protein kinase, regulatory beta subunit [K07199]
prkab1a (139301038): 5'-AMP-activated protein kinase, regulatory beta subunit [K07199]
prkag1 (139282409): 5'-AMP-activated protein kinase, regulatory gamma subunit [K07200]
prkag3b (139292948): 5'-AMP-activated protein kinase, regulatory gamma subunit [K07200]
139295952: 5'-AMP-activated protein kinase, regulatory gamma subunit [K07200]
139304592: 5'-AMP-activated protein kinase, regulatory gamma subunit [K07200]
prkag3a (139306949): 5'-AMP-activated protein kinase, regulatory gamma subunit [K07200]
139307156: 5'-AMP-activated protein kinase, regulatory gamma subunit [K07200]
foxo1a (139285328): forkhead box protein O1 [K07201]
139295314: forkhead box protein O1 [K07201]
ikbkb (139284470): inhibitor of nuclear factor kappa-B kinase subunit beta [K07209; EC 2.7.11.10]
stk11 (139296537): serine/threonine-protein kinase 11 [K07298; EC 2.7.11.1]
kras (139287090): GTPase KRas [K07827]
139300551: GTPase KRas [K07827]
atg12 (139290005): ubiquitin-like protein ATG12 [K08336]
139295961: gamma-aminobutyric acid receptor-associated protein-like 2 [K08341]
araf (139283835): A-Raf proto-oncogene serine/threonine-protein kinase [K08845; EC 2.7.11.1]
plk2b (139284100): polo-like kinase 2 [K08861; EC 2.7.11.21]
plk3 (139296567): polo-like kinase 3 [K08862; EC 2.7.11.21]
plk4 (139297794): polo-like kinase 4 [K08863; EC 2.7.11.21]
foxg1c (139285818): forkhead box protein G [K09385]
foxg1b (139294627): forkhead box protein G [K09385]
foxg1a (139298036): forkhead box protein G [K09385]
foxo3a (139297645): forkhead box protein O3 [K09408]
foxo6b (139299117): forkhead box protein O3 [K09408]
foxo3b (139302227): forkhead box protein O3 [K09408]
ccnd2a (139286538): G1/S-specific cyclin-D2 [K10151]
ccndx (139300821): G1/S-specific cyclin-D2 [K10151]
139304993: G1/S-specific cyclin-D2 [K10151]
fbxo32 (139290006): F-box protein 25/32 [K10305]
fbxo25 (139302023): F-box protein 25/32 [K10305]
rag1 (139286697): V(D)J recombination-activating protein 1 [K10628; EC 2.3.2.27]
rag2 (139286774): recombination-activating protein 2 [K10988]
setd7 (139291377): [histone H3]-lysine4 N-methyltransferase [K11431; EC 2.1.1.364]
prmt1 (139300142): type I protein arginine methyltransferase [K11434; EC 2.1.1.319]
usp7 (139300077): ubiquitin carboxyl-terminal hydrolase 7 [K11838; EC 3.4.19.12]
foxo4 (139291384): forkhead box protein O4 [K12358]
sgk2b (139289663): serum/glucocorticoid-regulated kinase 1 [K13302; EC 2.7.11.1]
139298581: serum/glucocorticoid-regulated kinase 1 [K13302; EC 2.7.11.1]
sgk1 (139302738): serum/glucocorticoid-regulated kinase 1 [K13302; EC 2.7.11.1]
sgk2a (139288536): serum/glucocorticoid-regulated kinase 2 [K13303; EC 2.7.11.1]
sgk3 (139303929): serum/glucocorticoid-regulated kinase 3 [K13304; EC 2.7.11.1]
tgfb1a (139284886): transforming growth factor beta-1 [K13375]
tgfb2 (139289993): transforming growth factor beta-2 [K13376]
tgfb5 (139290969): transforming growth factor beta-2 [K13376]
tgfb3 (139297331): transforming growth factor beta-3 [K13377]
139302061: transforming growth factor beta-3 [K13377]
homer1b (139284072): homer protein homolog 1b [K15010]
bnip4 (139293864): BCL2/adenovirus E1B 19 kDa protein-interacting protein 3 [K15464]
139301724: BCL2/adenovirus E1B 19 kDa protein-interacting protein 3 [K15464]
139305928: insulin receptor substrate 1-B [K16172]
rbl2 (139286161): retinoblastoma-like protein 2 [K16332]
bcl2l11 (139294569): Bcl-2-like protein 11 [K16341]
139287900: krueppel-like factor 2 [K17845]
klf2b (139296132): krueppel-like factor 2 [K17845]
139290565: forkhead box protein O6 [K17847]
139282457: Arf-GAP with GTPase, ANK repeat and PH domain-containing protein 2 [K17848]
ccnb3 (139306071): G2/mitotic-specific cyclin-B3 [K21771]
smad3a (139285522): mothers against decapentaplegic homolog 3 [K23605]
smad3b (139286926): mothers against decapentaplegic homolog 3 [K23605]
